EMBL GEMs Aminobacterium colombiense DSM 12261: Glycolysis / Gluconeogenesis
Organism: Aminobacterium colombiense DSM 12261
21 reactions and 26 genes.
The model file names no subsystems; reactions are grouped by the subsystem or pathway that their identifiers have in BiGG, VMH, KEGG or MetaCyc, so a group may be only a fragment of its pathway.

1. Alcohol dehydrogenase (ethanol, NADP) (ALCD2y), EC 1.1.1.1, 1.1.1.184, 1.1.1.2
   Ethanol + Nicotinamide adenine dinucleotide phosphate <=> Acetaldehyde + H+ + Nicotinamide adenine dinucleotide phosphate - reduced  (cytosol)
   Genes: AMICO_RS06910 [WP_013048734_1]

2. Enolase (ENO), EC 4.2.1.11
   D-Glycerate 2-phosphate <=> H2O + Phosphoenolpyruvate  (cytosol)
   Genes: eno [WP_013047990_1]

3. Pyruvate kinase (PYK), EC 2.7.1.40
   ADP + H+ + Phosphoenolpyruvate => ATP + Pyruvate  (cytosol)
   Genes: pyk [WP_041459530_1]

4. Phosphoenolpyruvate synthase (PPS), EC 2.7.9.2
   ATP + H2O + Pyruvate => AMP + 2 H+ + Phosphoenolpyruvate + Phosphate  (cytosol)
   Genes: ppsA [WP_013048163_1]

5. Glycine-cleavage complex (GCCc), EC 1.8.1.4
   Nicotinamide adenine dinucleotide + Dihydrolipolprotein => H+ + Nicotinamide adenine dinucleotide - reduced + Lipoylprotein  (cytosol)
   Genes: lpdA [WP_013048963_1] or (gcvH [WP_013048959_1] and gcvPA [WP_013048960_1] and gcvPB [WP_013048961_1] and lpdA [WP_013048963_1])

6. Hexokinase (D-glucose:ATP) (HEX1), EC 2.7.1.2
   ATP + D-Glucose => ADP + D-Glucose 6-phosphate + H+  (cytosol)
   Genes: WP_083775740.1

7. Glucose-6-phosphate isomerase (PGI), EC 5.3.1.9
   D-Glucose 6-phosphate <=> D-Fructose 6-phosphate  (cytosol)
   Genes: AMICO_RS06970 [WP_013048746_1]

8. Fructose 6-phosphate aldolase (F6PA), EC 4.1.2
   D-Fructose 6-phosphate <=> Dihydroxyacetone + Glyceraldehyde 3-phosphate  (cytosol)

9. Fructose-bisphosphate aldolase (FBA), EC 4.1.2.13
   D-Fructose 1,6-bisphosphate <=> Dihydroxyacetone phosphate + Glyceraldehyde 3-phosphate  (cytosol)
   Genes: AMICO_RS00130 [WP_013047442_1] or AMICO_RS02875 [WP_013047973_1]

10. Triose-phosphate isomerase (TPI), EC 5.3.1.1
   Dihydroxyacetone phosphate <=> Glyceraldehyde 3-phosphate  (cytosol)
   Genes: AMICO_RS04255 [WP_013048234_1] or tpiA [WP_013048235_1]

11. Glyceraldehyde-3-phosphate dehydrogenase (GAPD), EC 1.2.1.59
   Glyceraldehyde 3-phosphate + Nicotinamide adenine dinucleotide + Phosphate <=> 3-Phospho-D-glyceroyl phosphate + H+ + Nicotinamide adenine dinucleotide - reduced  (cytosol)
   Genes: gap [WP_013048233_1]

12. Glyceraldehyde-3-phosphate dehydrogenase (NAD(P)+) (phosphorylating) (GAPDi_nadp), EC 1.2.1.59
   3-Phospho-D-glyceroyl phosphate + H+ + Nicotinamide adenine dinucleotide phosphate - reduced => Glyceraldehyde 3-phosphate + Nicotinamide adenine dinucleotide phosphate + Phosphate  (cytosol)
   Genes: gap [WP_013048233_1]

13. Phosphoglycerate kinase (PGK), EC 2.7.2.3
   3-Phospho-D-glycerate + ATP <=> 3-Phospho-D-glyceroyl phosphate + ADP  (cytosol)
   Genes: AMICO_RS04255 [WP_013048234_1]

14. Phosphofructokinase (PFK), EC 2.7.1.11
   ATP + D-Fructose 6-phosphate => ADP + D-Fructose 1,6-bisphosphate + H+  (cytosol)
   Genes: pfkA [WP_013048861_1]

15. Fructose-bisphosphatase (FBP), EC 3.1.3.11
   D-Fructose 1,6-bisphosphate + H2O => D-Fructose 6-phosphate + Phosphate  (cytosol)
   Genes: AMICO_RS00180 [WP_013047452_1] or glpX [WP_013048434_1]

16. Phosphoglycerate mutase (PGM), EC 5.4.2.12
   D-Glycerate 2-phosphate <=> 3-Phospho-D-glycerate  (cytosol)
   Genes: AMICO_RS01865 [WP_013047778_1] or AMICO_RS07360 [WP_013048824_1] or WP_083775734.1

17. 1,4-alpha-glucan branching enzyme (glycogen -> bglycogen) (GLBRAN2), EC 2.4.1.18
   Glycogen => Branching glycogen  (cytosol)
   Genes: glgB [WP_013047647_1]

18. Glycogen debranching enzyme (bglycogen -> glycogen) (GLDBRAN2), EC 2.4.1.18
   Branching glycogen => Glycogen  (cytosol)

19. Glycogen phosphorylase (GLCP)
   Glycogen + Phosphate => D-Glucose 1-phosphate  (cytosol)
   Genes: glgP [WP_013047645_1] or glgB [WP_013047647_1]

20. Glucose-1-phosphate adenylyltransferase (GLGC), EC 2.7.7.27
   ATP + D-Glucose 1-phosphate + H+ => ADPglucose + Diphosphate  (cytosol)
   Genes: galU [WP_013048139_1]

21. Glycogen synthase (ADPGlc) (GLCS1), EC 2.4.1.21
   ADPglucose => ADP + Glycogen + H+  (cytosol)
   Genes: AMICO_RS01130 [WP_013047644_1] or AMICO_RS07580 [WP_013048867_1]